A KEGG organism pathway
Organism: Brevibacillus borstelensis (Prokaryotes > Bacteria > Bacilli > Brevibacillus)
The steps and any description are KEGG's general ones. This genome's genes are matched to them by orthology.
Only part of this genome's gene assignments is listed here.

## Reaction sequence 1 (genes listed for only part of it)
(1) L-Serine => O-Phospho-L-serine. Reaction R12344.
(2) O-Phospho-L-serine => N-[(2S)-2-Amino-2-carboxyethyl]-L-glutamate. O-Phospho-L-serine + L-Glutamate <=> N-[(2S)-2-Amino-2-carboxyethyl]-L-glutamate + Orthophosphate (R11705, EC 2.5.1.140). Catalysed by N-(2-amino-2-carboxyethyl)-L-glutamate synthase: sbnA (RFB14_00535).
(3) N-[(2S)-2-Amino-2-carboxyethyl]-L-glutamate => L-2,3-Diaminopropanoate. N-[(2S)-2-Amino-2-carboxyethyl]-L-glutamate + NAD+ + H2O <=> 2-Oxoglutarate + L-2,3-Diaminopropanoate + NADH + H+ (R11655, EC 1.5.1.51). Catalysed by N-[(2S)-2-amino-2-carboxyethyl]-L-glutamate dehydrogenase: sbnB (RFB14_00530).
(4) L-2,3-Diaminopropanoate + Citrate => 2-[(L-Alanin-3-ylcarbamoyl)methyl]-2-hydroxybutanedioate. ATP + L-2,3-Diaminopropanoate + Citrate <=> AMP + Diphosphate + 2-[(L-Alanin-3-ylcarbamoyl)methyl]-2-hydroxybutanedioate (R12308, EC 6.3.2.54). Catalysed by L-2,3-diaminopropanoate---citrate ligase: RFB14_00525.
(5) 2-[(L-Alanin-3-ylcarbamoyl)methyl]-2-hydroxybutanedioate => 2-[(2-Aminoethylcarbamoyl)methyl]-2-hydroxybutanedioate. 2-[(L-Alanin-3-ylcarbamoyl)methyl]-2-hydroxybutanedioate <=> 2-[(2-Aminoethylcarbamoyl)methyl]-2-hydroxybutanedioate + CO2 (R12309, EC 4.1.1.117). Catalysed by 2-[(L-alanin-3-ylcarbamoyl)methyl]-2-hydroxybutanedioate decarboxylase: RFB14_00515.
(6) 2-[(2-Aminoethylcarbamoyl)methyl]-2-hydroxybutanedioate => 2-[(L-Alanin-3-ylcarbamoyl)methyl]-3-(2-aminoethylcarbamoyl)-2-hydroxypropanoate. Reaction R12311.
(7) 2-[(L-Alanin-3-ylcarbamoyl)methyl]-3-(2-aminoethylcarbamoyl)-2-hydroxypropanoate => Staphyloferrin B. Reaction R12312.

The pathway described above: Biosynthesis of various siderophores - Brevibacillus borstelensis
KEGG pathway bbor00975
Class: Metabolism > Biosynthesis of other secondary metabolites
